Ligand: GLG1
Organism: Canis lupus familiaris

Receptors in cell-cell communication lists:
1. SELE (E-selectin): listed by ConnectomeDB2025; inferred from the human pair; PMID 11404363